A KEGG organism pathway
Organism: Janibacter sp. YB324 (Prokaryotes > Bacteria > Actinomycetota > Janibacter)
Genes are placed on KEGG's reference pathway by orthology. The organism may not use every step.
Only part of this genome's gene assignments is listed here.

## Reactions
Cyclohexanone => epsilon-Caprolactone. Cyclohexanone + Oxygen + NADPH + H+ <=> epsilon-Caprolactone + NADP+ + H2O (R02231, EC 1.14.13.22). Catalysed by cyclohexanone monooxygenase: H7A72_06400.
epsilon-Caprolactone => 6-Hydroxyhexanoic acid. epsilon-Caprolactone + H2O <=> 6-Hydroxyhexanoic acid (R03751, EC 3.1.1.83). Catalysed by epsilon-lactone hydrolase: H7A72_00375, H7A72_06395.
5-Carboxy-2-pentenoyl-CoA => (3S)-3-Hydroxyadipyl-CoA. 5-Carboxy-2-pentenoyl-CoA + H2O <=> (3S)-3-Hydroxyadipyl-CoA (R06942, EC 4.2.1.17). Catalysed by enoyl-CoA hydratase: H7A72_04400; 3-hydroxyacyl-CoA dehydrogenase / enoyl-CoA hydratase / 3-hydroxybutyryl-CoA epimerase: H7A72_00325.
(3S)-3-Hydroxyadipyl-CoA => 3-Oxoadipyl-CoA. (3S)-3-Hydroxyadipyl-CoA + NAD+ <=> 3-Oxoadipyl-CoA + NADH + H+ (R06941, EC 1.1.1.35). Catalysed by 3-hydroxyacyl-CoA dehydrogenase / enoyl-CoA hydratase / 3-hydroxybutyryl-CoA epimerase: H7A72_00325.

The pathway described above: Caprolactam degradation - Janibacter sp. YB324
KEGG pathway jay00930
Class: Metabolism > Xenobiotics biodegradation and metabolism
